# Cell wall organisation > cutin and suberin

Organism: Aegilops tauschii
Source: MapMan bin assignment (PLAZA 5.0)

Cell wall organisation > cutin and suberin > cuticular lipid formation (36):
- AET1Gv20924400
- AET5Gv20474500
- AET3Gv20642100
- AET7Gv21055300
- AET6Gv20596600
- AET3Gv20715700
- AET1Gv20382100
- AET5Gv20367000
- AET5Gv20842800
- AET3Gv20767400
- AET3Gv20016000
- AET7Gv20273200
- AET5Gv20532200
- AET6Gv20940500
- AET6Gv20637500
- AET2Gv20903800
- AET6Gv20026000
- AET3Gv20825000
- AET4Gv20014300
- AET7Gv20061300
- AET3Gv20026900
- AET1Gv20725500
- AET6Gv20627300
- AET1Gv20678300
- AET3Gv21225500
- AET7Gv20949900
- AET7Gv20155000
- AET1Gv20059400
- AET7Gv21227400
- AET2Gv20663400
- AET6Gv20385300
- AET3Gv20824800
- AET7Gv20061900
- AET1Gv20669300
- AET7Gv20675500
- AET4Gv20835300

Cell wall organisation > cutin and suberin > alkyl-hydrocinnamate biosynthesis (2):
AET2Gv20391300, AET3Gv20511400

Cell wall organisation > cutin and suberin > biosynthesis regulation (2):
AET6Gv20454200, AET6Gv20499700

Cell wall organisation > cutin and suberin > export (4):
- AET1Gv20315400
- AET1Gv20423600
- AET2Gv20837000
- AET7Gv20641200

Cell wall organisation > cutin and suberin > cutin polyester biosynthesis (11):
- AET2Gv20176600
- AET7Gv20164500
- AET2Gv20073600
- AET1Gv20486100
- AET1Gv20372700
- AET6Gv20592600
- AET5Gv20568700
- AET6Gv20944900
- AET1Gv20818100
- AET2Gv20813600
- AET2Gv20201000

Identifier: 21.9
Parent bin: Cell wall organisation
Child terms with annotated genes: Cell wall organisation > cutin and suberin > cuticular lipid formation (36); Cell wall organisation > cutin and suberin > alkyl-hydrocinnamate biosynthesis (2); Cell wall organisation > cutin and suberin > biosynthesis regulation (2); Cell wall organisation > cutin and suberin > export (4); Cell wall organisation > cutin and suberin > cutin polyester biosynthesis (11)
